One subsystem of AGORA2 Photobacterium angustum S14, a genome-scale metabolic model of Photobacterium angustum S14, version 2.01: 12 reactions and 19 genes.
Reactions are grouped by the subsystem they have in other AGORA2 strains.

- D-ribulose 5-phosphate(2-) → 3,4-dihydroxy-2-butanone 4-phosphate + Formate + proton in the cytoplasm. 3,4-Dihydroxy-2-butanone-4-phosphate synthase (EC 4.1.99.12), encoded by (Photobacterium_angustum_S14__.RAST.CDS.957 or Photobacterium_angustum_S14__.RAST.CDS.2557) and (Photobacterium_angustum_S14__.RAST.CDS.1958 or Photobacterium_angustum_S14__.RAST.CDS.957).
- 4-(1-D-Ribitylamino)-5-aminouracil + 3,4-dihydroxy-2-butanone 4-phosphate → 6,7-Dimethyl-8-(1-D-ribityl)lumazine + 2 Water + hydrogenphosphate in the cytoplasm. riboflavin synthase (EC 2.5.1.9), encoded by Photobacterium_angustum_S14__.RAST.CDS.958.
- 2 6,7-Dimethyl-8-(1-D-ribityl)lumazine → 4-(1-D-Ribitylamino)-5-aminouracil + Riboflavin in the cytoplasm. riboflavin synthase (EC 2.5.1.9), encoded by Photobacterium_angustum_S14__.RAST.CDS.956.
- ATP + Riboflavin → ADP + FMN + proton in the cytoplasm. Riboflavin Kinase (EC 2.7.1.26), encoded by Photobacterium_angustum_S14__.RAST.CDS.2715 and Photobacterium_angustum_S14__.RAST.CDS.2715.
- ATP + FMN + proton → Flavin adenine dinucleotide oxidized + Diphosphate in the cytoplasm. FMN Adenylyltransferase (EC 2.7.7.2), encoded by Photobacterium_angustum_S14__.RAST.CDS.2715 and Photobacterium_angustum_S14__.RAST.CDS.2715.
- 4 Fe2+ + 4 proton + O2 → 4 Fe3+ + 2 Water in the cytoplasm. Ferroxidase (EC 1.16.3.1), encoded by Photobacterium_angustum_S14__.RAST.CDS.292 or Photobacterium_angustum_S14__.RAST.CDS.3063.
- GTP + 3 Water → 2,5-Diamino-6-hydroxy-4-(5-phosphoribosylamino)-pyrimidine + Formate + 2 proton + Diphosphate in the cytoplasm. GTP cyclohydrolase II (EC 3.5.4.25), encoded by Photobacterium_angustum_S14__.RAST.CDS.1958 or Photobacterium_angustum_S14__.RAST.CDS.957.
- 2,5-Diamino-6-hydroxy-4-(5-phosphoribosylamino)-pyrimidine + Water + proton → 5-Amino-6-(5-phosphoribosylamino)uracil + Ammonium in the cytoplasm. diaminohydroxyphosphoribosylaminopyrimidine deaminase (EC 3.5.4.26), encoded by (Photobacterium_angustum_S14__.RAST.CDS.955 or Photobacterium_angustum_S14__.RAST.CDS.4271) and Photobacterium_angustum_S14__.RAST.CDS.955.
- 5-Amino-6-(5-phosphoribosylamino)uracil + proton + Nicotinamide adenine dinucleotide phosphate - reduced → 5-Amino-6-(5-phosphoribitylamino)uracil + Nicotinamide adenine dinucleotide phosphate in the cytoplasm. 5-amino-6-(5-phosphoribosylamino)uracil reductase (EC 1.1.1.193), encoded by Photobacterium_angustum_S14__.RAST.CDS.955.
- 5-Amino-6-(5-phosphoribitylamino)uracil + Water → 4-(1-D-Ribitylamino)-5-aminouracil + hydrogenphosphate in the cytoplasm. pyrimidine phosphatase (EC 3.1.3.-), no gene assigned.
- ATP + GTP → AMP + Guanosine 3-diphosphate 5-triphosphate + proton in the cytoplasm. GTP diphosphokinase (EC 2.7.6.5), encoded by Photobacterium_angustum_S14__.RAST.CDS.240 or Photobacterium_angustum_S14__.RAST.CDS.778 or Photobacterium_angustum_S14__.RAST.CDS.3759.
- Water + NMN → hydrogenphosphate + N-Ribosylnicotinamide in the cytoplasm. 5-Nucleotidase (dTMP) (EC 3.1.3.35, 3.1.3.5, 3.1.3.89), encoded by Photobacterium_angustum_S14__.RAST.CDS.916 or Photobacterium_angustum_S14__.RAST.CDS.3629 or Photobacterium_angustum_S14__.RAST.CDS.4192 or Photobacterium_angustum_S14__.RAST.CDS.2918 or Photobacterium_angustum_S14__.RAST.CDS.3935 or Photobacterium_angustum_S14__.RAST.CDS.3936.

Subsystem: Vitamin B2 metabolism